Organism: Nonlabens agnitus. Proteins placed by automatic annotation (unreviewed entries).

Member: glutathione gamma-glutamate hydrolase (EC 3.4.19.13); gamma-glutamyltransferase (EC 2.3.2.2). Genes: BST86_01150 (A0A2S9WQQ8)
  an S-substituted glutathione + H2O = an S-substituted L-cysteinylglycine + L-glutamate [RHEA:59468]
  glutathione + H2O = L-cysteinylglycine + L-glutamate [RHEA:28807]
  an N-terminal (5-L-glutamyl)-[peptide] + an alpha-amino acid = 5-L-glutamyl amino acid + an N-terminal L-alpha-aminoacyl-[peptide] [RHEA:23904]

Pathway: glutathione metabolism (sulfur metabolism) in Nonlabens agnitus.
